DNA replication in Streptomyces zhaozhouensis

Class: Genetic information processing. Proteins placed by automatic annotation (unreviewed entries).

Member: ribonucleoside-diphosphate reductase (EC 1.17.4.1). Genes: SAMN06297387_102302 (A0A286DQ93), SAMN06297387_102301 (A0A286DQB0)
  a 2'-deoxyribonucleoside 5'-diphosphate + [thioredoxin]-disulfide + H2O = a ribonucleoside 5'-diphosphate + [thioredoxin]-dithiol [RHEA:23252]
